Flagellar assembly - Tsukamurella pulmonis
KEGG pathway tpul02040
Organism: Tsukamurella pulmonis (Prokaryotes > Bacteria > Actinomycetota > Tsukamurella)
Genes are placed on KEGG's reference pathway by orthology. The organism may not use every step.
Class: Cellular Processes > Cell motility

[Genes]
* TPB0596_07920: ABC transporter substrate-binding protein [K02424]
* TPB0596_27150: hypothetical protein [K03086]
